Organism: Tripterygium wilfordii
Source: MapMan bin assignment (PLAZA 5.0)

Genes assigned to this bin (2):
- TWI18G1113
- TWI75G0800

MapMan bin: Cellular respiration > oxidative phosphorylation > NADH dehydrogenase complex > module N (electron input) > component NQO2
Identifier: 2.4.1.1.2
Parent bin: Cellular respiration > oxidative phosphorylation > NADH dehydrogenase complex > module N (electron input)
